Organism: Callithrix jacchus

Ligands in cell-cell communication lists:
TIMP2: listed by ConnectomeDB2025; inferred from the human pair; PMID 12755684, 14631378
TIMP3: listed by ConnectomeDB2025; inferred from the human pair; PMID 10196161

Receptor: MMP2